Phosphatidylcholine biosynthesis in Fonticula alba

Class: Phospholipid metabolism. Proteins placed by automatic annotation (unreviewed entries).

Member: phosphatidylethanolamine N-methyltransferase (EC 2.1.1.17); phosphatidyl-N-methylethanolamine N-methyltransferase (EC 2.1.1.71). Genes: H696_05575 (A0A058Z0P9)
  a 1,2-diacyl-sn-glycero-3-phosphoethanolamine + S-adenosyl-L-methionine = a 1,2-diacyl-sn-glycero-3-phospho-N-methylethanolamine + S-adenosyl-L-homocysteine + H(+) [RHEA:11164]
  a 1,2-diacyl-sn-glycero-3-phospho-N-methylethanolamine + S-adenosyl-L-methionine = a 1,2-diacyl-sn-glycero-3-phospho-N,N-dimethylethanolamine + S-adenosyl-L-homocysteine + H(+) [RHEA:32735]
  a 1,2-diacyl-sn-glycero-3-phospho-N,N-dimethylethanolamine + S-adenosyl-L-methionine = a 1,2-diacyl-sn-glycero-3-phosphocholine + S-adenosyl-L-homocysteine + H(+) [RHEA:32739]
